Organism: Streptomyces zhaozhouensis. Proteins placed by automatic annotation (unreviewed entries).

Sub-pathway: 5-aminolevulinate from L-glutamyl-tRNA(Glu)
Step 1 of 2: glutamyl-tRNA reductase (EC 1.2.1.70). Genes: hemA (SAMN06297387_12611, A0A286E6C9)
  (S)-4-amino-5-oxopentanoate + tRNA(Glu) + NADP(+) = L-glutamyl-tRNA(Glu) + NADPH + H(+) [RHEA:12344]
Step 2 of 2: glutamate-1-semialdehyde 2,1-aminomutase (EC 5.4.3.8). Genes: hemL (SAMN06297387_12623, A0A286E6K7)
  (S)-4-amino-5-oxopentanoate = 5-aminolevulinate [RHEA:14265]

Sub-pathway: coproporphyrinogen-III from 5-aminolevulinate
Step 1 of 4: porphobilinogen synthase (EC 4.2.1.24). Genes: SAMN06297387_12614 (A0A286E6J4)
  2 5-aminolevulinate = porphobilinogen + 2 H2O + H(+) [RHEA:24064]
Step 4 of 4: uroporphyrinogen decarboxylase (EC 4.1.1.37). Genes: hemE (SAMN06297387_11331, A0A286DYZ5)
  uroporphyrinogen III + 4 H(+) = coproporphyrinogen III + 4 CO2 [RHEA:19865]

Pathway: protoporphyrin-IX biosynthesis (porphyrin-containing compound metabolism) in Streptomyces zhaozhouensis.
